# Cysteine and methionine metabolism - Neomoorella carbonis
KEGG pathway ncj00270
Organism: Neomoorella carbonis (Prokaryotes > Bacteria > Clostridia > Neomoorella)
Derived from the reference map by orthology, which does not show that the pathway is active here.
Only part of this genome's gene assignments is listed here.
Class: Metabolism > Amino acid metabolism

Methionine biosynthesis, aspartate => homoserine => methionine (module M00017, complete in this genome):
1) L-Aspartate => 4-Phospho-L-aspartate. ATP + L-Aspartate <=> ADP + 4-Phospho-L-aspartate (R00480, EC 2.7.2.4). Catalysed by aspartate kinase: MCACP_11970, lysC (MCACP_15210).
2) 4-Phospho-L-aspartate => L-Aspartate 4-semialdehyde. L-Aspartate 4-semialdehyde + Orthophosphate + NADP+ <=> 4-Phospho-L-aspartate + NADPH + H+ (R02291, EC 1.2.1.11). Catalysed by aspartate-semialdehyde dehydrogenase: asd (MCACP_11960).
3) L-Aspartate 4-semialdehyde <=> L-Homoserine. L-Homoserine + NAD+ <=> L-Aspartate 4-semialdehyde + NADH + H+ (R01773, EC 1.1.1.3). Catalysed by homoserine dehydrogenase: hom (MCACP_15240). Alternatively: L-Homoserine + NADP+ <=> L-Aspartate 4-semialdehyde + NADPH + H+ (R01775, EC 1.1.1.3). Catalysed by homoserine dehydrogenase: hom.
4) L-Homoserine <=> O-Succinyl-L-homoserine. Succinyl-CoA + L-Homoserine <=> CoA + O-Succinyl-L-homoserine (R01777, EC 2.3.1.46). Catalysed by homoserine O-acetyltransferase/O-succinyltransferase: metXA (MCACP_15250).
5) O-Succinyl-L-homoserine => L-Cystathionine. O-Succinyl-L-homoserine + L-Cysteine <=> L-Cystathionine + Succinate (R03260, EC 2.5.1.48). Catalysed by cystathionine gamma-synthase: metB (MCACP_21740).
6) From the product of step 3: L-Homoserine => O-Phospho-L-homoserine. ATP + L-Homoserine <=> ADP + O-Phospho-L-homoserine (R01771, EC 2.7.1.39). Catalysed by homoserine kinase: thrB (MCACP_15220).
7) O-Phospho-L-homoserine => L-Cystathionine. Reaction R13363.
8) L-Cystathionine => L-Homocysteine. L-Cystathionine + H2O <=> L-Homocysteine + Ammonia + Pyruvate (R01286, EC 4.4.1.13). Catalysed by cysteine-S-conjugate beta-lyase: metC (MCACP_21750).
9) L-Homocysteine => L-Methionine. 5-Methyltetrahydrofolate + L-Homocysteine <=> Tetrahydrofolate + L-Methionine (R00946, EC 2.1.1.13). Catalysed by 5-methyltetrahydrofolate--homocysteine methyltransferase: acsE_3 (MCACP_22930), acsE_4 (MCACP_23660).

Cysteine biosynthesis, serine => cysteine (module M00021, complete in this genome):
1) L-Serine <=> O-Acetyl-L-serine. L-Serine + Acetyl-CoA <=> O-Acetyl-L-serine + CoA (R00586, EC 2.3.1.30). Catalysed by serine O-acetyltransferase: cysE (MCACP_27920).
2) O-Acetyl-L-serine + Hydrogen sulfide => L-Cysteine. O-Acetyl-L-serine + Hydrogen sulfide <=> L-Cysteine + Acetate (R00897, EC 2.5.1.47). Catalysed by cysteine synthase: cysK (MCACP_19030), cysK1 (MCACP_21760).

Methionine degradation (module M00035, partly present):
1) L-Methionine => S-Adenosyl-L-methionine. Orthophosphate + Diphosphate + S-Adenosyl-L-methionine <=> ATP + L-Methionine + H2O (R00177, EC 2.5.1.6). Catalysed by S-adenosylmethionine synthetase: metK (MCACP_09370).
2) S-Adenosyl-L-methionine => S-Adenosyl-L-homocysteine. Reaction R04858.
3) S-Adenosyl-L-homocysteine => L-Homocysteine. S-Adenosyl-L-homocysteine + H2O <=> Adenosine + L-Homocysteine (R00192, EC 3.13.2.1). Catalysed by adenosylhomocysteinase: ahcY (MCACP_05270).
4) L-Serine + L-Homocysteine => L-Cystathionine. Reaction R01290.

Further reactions:
S-Adenosyl-L-methionine => S-Adenosylmethioninamine. S-Adenosyl-L-methionine + H+ <=> S-Adenosylmethioninamine + CO2 (R00178, EC 4.1.1.50). Catalysed by S-adenosylmethionine decarboxylase: speH (MCACP_14740).
S-Adenosylmethioninamine => 5'-Methylthioadenosine. S-Adenosylmethioninamine + Putrescine <=> 5'-Methylthioadenosine + Spermidine (R01920, EC 2.5.1.16). Catalysed by spermidine synthase: speE_1 (MCACP_19960).
5'-Methylthioadenosine => 5-Methylthio-D-ribose. 5'-Methylthioadenosine + H2O <=> Adenine + 5-Methylthio-D-ribose (R01401, EC 3.2.2.9). Catalysed by adenosylhomocysteine nucleosidase: mtnN (MCACP_07410).
5'-Methylthioadenosine => S-Methyl-5-thio-D-ribose 1-phosphate. 5'-Methylthioadenosine + Orthophosphate <=> Adenine + S-Methyl-5-thio-D-ribose 1-phosphate (R01402, EC 2.4.2.28). Catalysed by purine-nucleoside/S-methyl-5'-thioadenosine phosphorylase / adenosine deaminase: rl5 (MCACP_09010).
S-Methyl-5-thio-D-ribose 1-phosphate <=> S-Methyl-5-thio-D-ribulose 1-phosphate (R04420, EC 5.3.1.23). Catalysed by methylthioribose-1-phosphate isomerase: drdI (MCACP_03400), mtnA (MCACP_10590).
S-Adenosyl-L-homocysteine => S-Ribosyl-L-homocysteine. S-Adenosyl-L-homocysteine + H2O <=> S-Ribosyl-L-homocysteine + Adenine (R00194, EC 3.2.2.9). Catalysed by adenosylhomocysteine nucleosidase: mtnN.
Methanethiol => L-Methionine. O-Acetyl-L-homoserine + Methanethiol <=> L-Methionine + Acetate (R00651, EC 2.5.1.49). Catalysed by O-acetylhomoserine (thiol)-lyase: MCACP_15260.
5'-Methylthioadenosine => 5'-S-Methyl-5'-thioinosine. 5'-Methylthioadenosine + H2O <=> 5'-S-Methyl-5'-thioinosine + Ammonia (R09660, EC 3.5.4.31). Catalysed by 5-methylthioadenosine/S-adenosylhomocysteine deaminase: mtaD (MCACP_10140), triA_2 (MCACP_13960).
5'-S-Methyl-5'-thioinosine => S-Methyl-5-thio-D-ribose 1-phosphate. 5'-S-Methyl-5'-thioinosine + Orthophosphate <=> Hypoxanthine + S-Methyl-5-thio-D-ribose 1-phosphate (R09668, EC 2.4.2.44). Catalysed by 5'-methylthioinosine phosphorylase: MCACP_03420.
S-Inosyl-L-homocysteine => S-Adenosyl-L-homocysteine. S-Adenosyl-L-homocysteine + H2O <=> S-Inosyl-L-homocysteine + Ammonia (R00193, EC 3.5.4.28). Catalysed by 5-methylthioadenosine/S-adenosylhomocysteine deaminase: mtaD, triA_2.
L-Homoserine => O-Acetyl-L-homoserine. Acetyl-CoA + L-Homoserine <=> CoA + O-Acetyl-L-homoserine (R01776, EC 2.3.1.31). Catalysed by homoserine O-acetyltransferase/O-succinyltransferase: metXA.
O-Acetyl-L-homoserine => L-Homocysteine. O-Acetyl-L-homoserine + Hydrogen sulfide <=> L-Homocysteine + Acetate (R01287, EC 2.5.1.49). Catalysed by O-acetylhomoserine (thiol)-lyase: MCACP_15260.
O-Acetyl-L-homoserine => L-Homocysteine. O-Acetyl-L-homoserine + Thiosulfate + Thioredoxin + H+ <=> L-Homocysteine + Sulfite + Thioredoxin disulfide + Acetate (R02026). Catalysed by cystathionine gamma-synthase: metB; O-acetylhomoserine (thiol)-lyase: MCACP_15260.
O-Acetyl-L-homoserine => L-Cystathionine. O-Acetyl-L-homoserine + L-Cysteine <=> L-Cystathionine + Acetate (R03217, EC 2.5.1.48). Catalysed by cystathionine gamma-synthase: metB.
O-Succinyl-L-homoserine => 2-Oxobutanoate. O-Succinyl-L-homoserine + H2O <=> 2-Oxobutanoate + Succinate + Ammonia (R00999, EC 2.5.1.48). Catalysed by cystathionine gamma-synthase: metB.
2-Oxobutanoate <=> (S)-2-Aminobutanoate. (S)-2-Aminobutanoate + 2-Oxoglutarate <=> 2-Oxobutanoate + L-Glutamate (R10991, EC 2.6.1.42). Catalysed by branched-chain amino acid aminotransferase: ilvE_2 (MCACP_25070).
O-Succinyl-L-homoserine => L-Homocysteine. O-Succinyl-L-homoserine + Hydrogen sulfide <=> L-Homocysteine + Succinate (R01288, EC 2.5.1.48). Catalysed by cystathionine gamma-synthase: metB.
L-Cysteine <=> Pyruvate. L-Cysteine + H2O <=> Hydrogen sulfide + Pyruvate + Ammonia (R00782, EC 4.4.1.13). Catalysed by cysteine-S-conjugate beta-lyase: metC.
3-Sulfino-L-alanine => 3-Sulfinylpyruvate. 3-Sulfino-L-alanine + 2-Oxoglutarate <=> 3-Sulfinylpyruvate + L-Glutamate (R02619, EC 2.6.1.1). Catalysed by aspartate aminotransferase: MCACP_16380.
Mercaptopyruvate => 3-Mercaptolactate. 3-Mercaptolactate + NAD+ <=> Mercaptopyruvate + NADH + H+ (R03104, EC 1.1.1.27). Catalysed by L-lactate dehydrogenase: ldh (MCACP_20060).
L-Cysteine <=> Mercaptopyruvate. L-Cysteine + 2-Oxoglutarate <=> Mercaptopyruvate + Glutamate (R00896, EC 2.6.1.1). Catalysed by aspartate aminotransferase: MCACP_16380.
L-Cysteate <=> 3-Sulfopyruvate. L-Cysteate + 2-Oxoglutarate <=> 3-Sulfopyruvate + L-Glutamate (R02433, EC 2.6.1.1). Catalysed by aspartate aminotransferase: MCACP_16380.
L-Cystine => Thiocysteine. L-Cystine + H2O <=> Pyruvate + Ammonia + Thiocysteine (R02408, EC 4.4.1.13). Catalysed by cysteine-S-conjugate beta-lyase: metC.
L-Serine => Dehydroalanine. L-Serine <=> Dehydroalanine + H2O (R00590, EC 4.3.1.17). Catalysed by L-serine dehydratase: sdhA (MCACP_21390), sdhB (MCACP_21400), MCACP_23470.
3-Phosphonooxypyruvate <=> 3-Phospho-D-glycerate. 3-Phospho-D-glycerate + NAD+ <=> 3-Phosphonooxypyruvate + NADH + H+ (R01513, EC 1.1.1.95). Catalysed by D-3-phosphoglycerate dehydrogenase / 2-oxoglutarate reductase: serA (MCACP_00350), ghrB (MCACP_05660).
O-Phospho-L-serine => L-Cysteine. O-Phospho-L-serine + Hydrogen sulfide <=> L-Cysteine + Orthophosphate (R07274, EC 2.5.1.47). Catalysed by cysteine synthase: cysK, cysK1.
(2R)-3-Sulfolactate <=> 3-Sulfopyruvate. (2R)-3-Sulfolactate + NAD+ <=> 3-Sulfopyruvate + NADH + H+ (R07136, EC 1.1.1.37). Catalysed by malate dehydrogenase: mdh (MCACP_19830).
(2R)-3-Sulfolactate => HSO3- + Pyruvate. (2R)-3-Sulfolactate <=> Pyruvate + HSO3- (R07633, EC 4.4.1.24). Catalysed by (2R)-sulfolactate sulfo-lyase subunit alpha: MCACP_16450; (2R)-sulfolactate sulfo-lyase subunit beta: suyB (MCACP_16460).

Modules complete in this genome:
Cysteine biosynthesis, serine => cysteine (M00021)
Methionine biosynthesis, aspartate => homoserine => methionine (M00017)
